XMP biosynthesis via salvage pathway in Lachnobacterium bovis DSM 14045

Class: Purine metabolism. Proteins placed by automatic annotation (unreviewed entries).

Sub-pathway: XMP from xanthine
Step 1 of 1: xanthine phosphoribosyltransferase (EC 2.4.2.22). Genes: xpt (SAMN02910414_00187, A0A1H3F872)
  XMP + diphosphate = xanthine + 5-phospho-alpha-D-ribose 1-diphosphate [RHEA:10800]
